# Chloroalkane and chloroalkene degradation - Sinorhizobium fredii HH103
KEGG pathway sfh00625
Organism: Sinorhizobium fredii HH103 (Prokaryotes > Bacteria > Alphaproteobacteria > Sinorhizobium)
Derived from the reference map by orthology, which does not show that the pathway is active here.
Class: Metabolism > Xenobiotics biodegradation and metabolism

## Reactions
Formaldehyde => Formate. Formaldehyde + NAD+ + H2O <=> Formate + NADH + H+ (R00604, EC 1.2.1.46). Catalysed by glutathione-independent formaldehyde dehydrogenase: fdhA (SFHH103_02481).
2-Chloroethanol => Chloroacetaldehyde. 2-Chloroethanol + 2 Ferricytochrome c <=> Chloroacetaldehyde + 2 Ferrocytochrome c + 2 H+ (R05285, EC 1.1.2.8). Catalysed by alcohol dehydrogenase (cytochrome c): exaA (SFHH103_06439).
Chloroacetaldehyde => Chloroacetic acid. Chloroacetaldehyde + NAD+ + H2O <=> Chloroacetic acid + NADH + H+ (R05286, EC 1.2.1.3). Catalysed by aldehyde dehydrogenase (NAD+): SFHH103_02402, SFHH103_05767, SFHH103_06186, SFHH103_06568.
Chloroacetic acid => Glycolate. Chloroacetic acid + H2O <=> Glycolate + Hydrochloric acid (R05287, EC 3.8.1.2). Catalysed by 2-haloacid dehalogenase: SFHH103_00612, dhe (SFHH103_00662), SFHH103_06193, SFHH103_06603, SFHH103_06610.
trans-3-Chloro-2-propene-1-ol => trans-3-Chloroallyl aldehyde. trans-3-Chloro-2-propene-1-ol + NAD+ <=> trans-3-Chloroallyl aldehyde + NADH + H+ (R05233, EC 1.1.1.1). Catalysed by alcohol dehydrogenase: adh1 (SFHH103_00664); S-(hydroxymethyl)glutathione dehydrogenase / alcohol dehydrogenase: adhc1 (SFHH103_01113), adhC4 (SFHH103_04878), adhI1 (SFHH103_04903), SFHH103_05907; alcohol dehydrogenase, propanol-preferring: adha1 (SFHH103_00447), adha3 (SFHH103_00629).
trans-3-Chloroallyl aldehyde => trans-3-Chloroacrylic acid. trans-3-Chloroallyl aldehyde + H2O <=> trans-3-Chloroacrylic acid + 2 H+ (R05237, EC 1.2.1.3). Catalysed by aldehyde dehydrogenase (NAD+): SFHH103_02402, SFHH103_05767, SFHH103_06186, SFHH103_06568.
cis-3-Chloro-2-propene-1-ol => cis-3-Chloroallyl aldehyde. cis-3-Chloro-2-propene-1-ol + NAD+ <=> cis-3-Chloroallyl aldehyde + NADH + H+ (R05234, EC 1.1.1.1). Catalysed by alcohol dehydrogenase: adh1; S-(hydroxymethyl)glutathione dehydrogenase / alcohol dehydrogenase: adhc1, adhC4, adhI1, SFHH103_05907; alcohol dehydrogenase, propanol-preferring: adha1, adha3.
cis-3-Chloroallyl aldehyde => cis-3-Chloroacrylic acid. cis-3-Chloroallyl aldehyde + H2O <=> cis-3-Chloroacrylic acid + 2 H+ (R05238, EC 1.2.1.3). Catalysed by aldehyde dehydrogenase (NAD+): SFHH103_02402, SFHH103_05767, SFHH103_06186, SFHH103_06568.

## Compounds on the reference map, across all species
CO2; Acetyl-CoA; Glyoxylate; Formate; Formaldehyde; Acetaldehyde; Glycolate; Oxalate; 3-Oxopropanoate; CO; Ethylene glycol; Acetylene; Dichloromethane; Ethylene; Ethylene oxide; trans-1,3-Dichloropropene; cis-1,3-Dichloropropene; trans-3-Chloro-2-propene-1-ol; cis-3-Chloro-2-propene-1-ol; trans-3-Chloroallyl aldehyde; trans-3-Chloroacrylic acid; cis-3-Chloroacrylic acid; 1,2-Dichloroethane; 2-Chloroethanol; Chloroacetaldehyde; Chloroacetic acid; Tetrachloroethene; Trichloroethene; trans-1,2-Dichloroethene; cis-1,2-Dichloroethene; Vinyl chloride; Trichloroethanol; TCE epoxide; Dichloroacetate; Trichloroacetate; Chloral; cis-3-Chloroallyl aldehyde; 1,1,1-Trichloroethane; 1,1-Dichloroethane; Chloroethane; Chloroethylene oxide; 2-Hydroxyethyl-CoM; 2-Chloro-2-hydroxyethyl-CoM

## Related pathways
Pyruvate metabolism; Glyoxylate and dicarboxylate metabolism; Methane metabolism
